16bestgem Saccharina latissima FEMALE: phosphatidylethanolamine biosynthesis II
Organism: Saccharina latissima
3 reactions and 7 genes.

- ethanolamine + ATP -> H+ + O-phosphoethanolamine + ADP in the cytosol. ATP:ethanolamine O-phosphotransferase, encoded by (S_latissima_F_contig1752_4825_1) or (S_latissima_F_contig597_13736_1) or (S_latissima_F_contig597_13736_1 and S_latissima_F_contig72_15072_1) or (S_latissima_F_contig1708_4663_1) or (S_latissima_F_contig72_15072_1).
- H+ + O-phosphoethanolamine + CTP -> CDP-ethanolamine + diphosphate in the cytosol. CTP:ethanolamine-phosphate cytidylyltransferase, encoded by S_latissima_F_contig729_15155_1.
- a 1,2-diacyl-sn-glycerol + CDP-ethanolamine -> a phosphatidylethanolamine + CMP + H+ in the cytosol. ethanolaminephosphotransferase, encoded by (S_latissima_F_contig760_15456_1) or (S_latissima_F_contig283_8840_1).